Nucleotide interconversion in Synergistes jonesii 78 1
Subsystem of AGORA2 Synergistes jonesii 78 1, a genome-scale metabolic model of Synergistes jonesii 78 1, version 2.01. It holds 36 reactions and 38 genes.

1. Adenylate Kinase (ADK1), EC 2.7.4.3
   AMP + ATP ⇌ 2 ADP  (cytosol)
   Genes: EH55_RS02455
   Rhea 12976; KEGG R00127; MetaNetX MNXR95450

2. adenylate kinase (dTTP) (ADK10)
   AMP + dTTP ⇌ ADP + dTDP  (cytosol)

3. Adentylate Kinase (GTP) (ADK3), EC 2.7.4.10, 2.7.4.4
   AMP + GTP ⇌ ADP + GDP  (cytosol)
   MetaNetX MNXR95452

4. Adenylate Cyclase (ADNCYC), EC 4.6.1.1
   ATP → 3,5-cyclic AMP(1-) + Diphosphate  (cytosol)
   Genes: EH55_RS03150 or EH55_RS03150
   Rhea 15392; KEGG R00089; MetaNetX MNXR95444

5. Adenosine Kinase (ADNK1), EC 2.7.1.20, 2.7.1.74
   Adenosine + ATP → ADP + AMP + H+  (cytosol)
   Rhea 20827; KEGG R00185; MetaNetX MNXR95456

6. ADPribose Diphosphatase (ADPRDP), EC 3.6.1.13
   ADPribose + H2O → AMP + 2 H+ + alpha-D-Ribose 5-phosphate  (cytosol)
   Genes: EH55_RS09655
   MetaNetX MNXR95480

7. Adenylosuccinate Synthase (ADSS), EC 6.3.4.4
   L-aspartate + GTP + IMP → N6-(1,2-Dicarboxyethyl)-AMP + GDP + 2 H+ + phosphate  (cytosol)
   Genes: EH55_RS10095
   Rhea 15756; KEGG R01135; MetaNetX MNXR95495

8. 3, 5-Bisphosphate Nucleotidase (BPNT), EC 3.1.3.7, 3.1.3.97
   H2O + adenosine 3,5-bismonophosphate(4-) → AMP + phosphate  (cytosol)
   Rhea 10043; KEGG R00188; MetaNetX MNXR96321

9. ATPcytidine 5-Phosphotransferase (CYTDK1), EC 2.7.1.213, 2.7.1.48
   ATP + Cytidine → ADP + CMP + H+  (cytosol)
   Genes: EH55_RS04975
   Rhea 24677; KEGG R00513; MetaNetX MNXR97041

10. cytidine kinase (GTP) (CYTDK2), EC 2.7.1.213, 2.7.1.48
   Cytidine + GTP → CMP + GDP + H+  (cytosol)
   Genes: EH55_RS04975
   Rhea 28165; KEGG R00517; MetaNetX MNXR97042

11. ITPcytidine 5-phosphotransferase (CYTDK3), EC 2.7.4.14
   Cytidine + ITP(3-) → CMP + H+ + IDP(3-)  (cytosol)
   Genes: EH55_RS10185 or cmk [EH55_RS10925]
   MetaNetX MNXR73711

12. Cytidylate Kinase (CMP) (CYTK1), EC 2.7.4.14, 2.7.4.25
   ATP + CMP ⇌ ADP + CDP  (cytosol)
   Genes: EH55_RS10185 or cmk [EH55_RS10925]
   Rhea 11603; KEGG R00512; MetaNetX MNXR97047

13. adenylate kinase (CTP) (ADK5)
   AMP + CTP ⇌ ADP + CDP  (cytosol)

14. Cytidylate Kinase (dCMP) (CYTK2), EC 2.7.4.13, 2.7.4.14, 2.7.4.25
   ATP + dCMP ⇌ ADP + dCDP  (cytosol)
   Genes: EH55_RS10185 or cmk [EH55_RS10925]
   Rhea 25097; KEGG R01665; MetaNetX MNXR97053

15. Deoxyguanylate Kinase (dGMP:ATP) (DGK1), EC 2.7.4.12, 2.7.4.13, 2.7.4.8
   ATP + dGMP ⇌ ADP + dGDP  (cytosol)
   Genes: gmk [EH55_RS10945]
   Rhea 12700; KEGG R02090; MetaNetX MNXR97320

16. DTMP Kinase (DTMPK), EC 2.7.4.12, 2.7.4.13, 2.7.4.9
   ATP + dTMP → ADP + dTDP  (cytosol)
   Genes: tmk [EH55_RS11980]
   Rhea 13520; KEGG R02094; MetaNetX MNXR97804

17. Deoxyuridine Phosphorylase (DURIPP), EC 2.4.2.1, 2.4.2.2, 2.4.2.3, 2.4.2.4
   Deoxyuridine + phosphate ⇌ 2-Deoxy-D-ribose 1-phosphate + uracil  (cytosol)
   Genes: EH55_RS09645 or EH55_RS09640
   Rhea 22827; KEGG R02484; MetaNetX MNXR97818

18. IMP Dehydrogenase (IMPD), EC 1.1.1.205
   H2O + IMP + NAD+ → H+ + NADH + Xanthosine 5-phosphate  (cytosol)
   Genes: guaB [EH55_RS11630]
   Rhea 11711; KEGG R01130; MetaNetX MNXR100830

19. GMP Synthase (GMPS2), EC 6.3.5.2
   ATP + L-glutamine + H2O + Xanthosine 5-phosphate → AMP + L-glutamate + GMP + 2 H+ + Diphosphate  (cytosol)
   Genes: guaA [EH55_RS08385]
   Rhea 11683; KEGG R01231; MetaNetX MNXR100384

20. Guanylate Kinase (GMP:ATP) (GK1), EC 2.7.4.8
   ATP + GMP ⇌ ADP + GDP  (cytosol)
   Genes: gmk [EH55_RS10945]
   Rhea 20783; KEGG R00332; MetaNetX MNXR100144

21. guanylate kinase (GMPdATP) (GK2), EC 2.7.4.8
   dATP + GMP ⇌ dADP + GDP  (cytosol)
   Genes: gmk [EH55_RS10945]
   MetaNetX MNXR69139

22. ATP:AMP Phosphotransferase Ec:2.7.4.11 (r0345)
   ATP + dAMP(2-) ⇌ ADP + dADP  (cytosol)
   Genes: EH55_RS02455
   MetaNetX MNXR68634

23. Nucleoside-Diphosphate Kinase (ATP:UDP) (NDPK2), EC 2.7.4.6
   ATP + UDP ⇌ ADP + UTP  (cytosol)
   Rhea 25101; KEGG R00156; MetaNetX MNXR101935

24. CTP Synthase (NH3) (CTPS1), EC 6.3.4.2
   ATP + Ammonium + UTP → ADP + CTP + 2 H+ + phosphate  (cytosol)
   Genes: EH55_RS11120
   Rhea 16600; KEGG R00571; MetaNetX MNXR96944

25. ribonucleoside-triphosphate reductase (CTP) (RNTR3), EC 1.17.4.2
   CTP + Reduced thioredoxin → dCTP + H2O + Oxidized thioredoxin  (cytosol)
   Genes: nrdD [EH55_RS07190]
   KEGG R02022; MetaNetX MNXR104076

26. UTPcytidine 5-phosphotransferase (CYTDK4), EC 2.7.1.48
   Cytidine + UTP → CMP + H+ + UDP  (cytosol)
   Genes: EH55_RS04975
   MetaNetX MNXR73672

27. ribonucleoside-triphosphate reductase (UTP) (RNTR4), EC 1.17.4.2
   Reduced thioredoxin + UTP → dUTP + H2O + Oxidized thioredoxin  (cytosol)
   Genes: nrdD [EH55_RS07190]
   KEGG R02023; MetaNetX MNXR104079

28. Purine-Nucleoside Phosphorylase (Adenosine) (PUNP1), EC 2.4.2.1
   Adenosine + phosphate ⇌ Adenine + alpha-D-Ribose 1-phosphate  (cytosol)
   Genes: EH55_RS09645
   Rhea 27645; KEGG R01561; MetaNetX MNXR103343

29. adenine deaminase (ADD), EC 3.5.4.2
   Adenine + H2O + H+ → Hypoxanthine + Ammonium  (cytosol)
   Genes: ade [EH55_RS10910]
   Rhea 23691; KEGG R01244; MetaNetX MNXR95443

30. hypoxanthine dehydrogenase (HXAND), EC 1.17.1.4
   H2O + Hypoxanthine + NAD+ → H+ + NADH + Xanthine  (cytosol)
   Genes: (EH55_RS08630 or EH55_RS00700 or EH55_RS00680 or EH55_RS06760 or EH55_RS07870 or EH55_RS08505 or EH55_RS02675 or EH55_RS08750 or EH55_RS03460 or EH55_RS02140) or (EH55_RS00705 or EH55_RS03465 or EH55_RS02145) or (EH55_RS08620 or EH55_RS06755 or EH55_RS08505 or EH55_RS02690 or EH55_RS08750 or EH55_RS00685 or EH55_RS02135 or EH55_RS03470 or EH55_RS07875 or EH55_RS00710)
   Rhea 24673; KEGG R01768; MetaNetX MNXR100747

31. Purine-Nucleoside Phosphorylase (Xanthosine) (PUNP7), EC 2.4.2.-, 2.4.2.1
   phosphate + xanthosine ⇌ alpha-D-Ribose 1-phosphate + Xanthine  (cytosol)
   Genes: EH55_RS09645
   Rhea 27641; KEGG R02297; MetaNetX MNXR103349

32. ribonucleoside-triphosphate reductase (ATP) (RNTR1), EC 1.17.4.2
   ATP + Reduced thioredoxin → dATP + H2O + Oxidized thioredoxin  (cytosol)
   Genes: nrdD [EH55_RS07190]
   KEGG R02014; MetaNetX MNXR104070

33. ribonucleoside-triphosphate reductase (GTP) (RNTR2), EC 1.17.4.2
   GTP + Reduced thioredoxin → dGTP + H2O + Oxidized thioredoxin  (cytosol)
   Genes: nrdD [EH55_RS07190]
   KEGG R02020; MetaNetX MNXR104073

34. Nucleoside triphosphate tripolyhydrolase (NTPTP1), EC 3.1.5.1
   dGTP + H2O → Deoxyguanosine + triphosphate(5-)  (cytosol)
   Genes: EH55_RS12085
   MetaNetX MNXR69563

35. adenylate kinase (Inorganic triphosphate) (ADK2), EC 2.7.4.3
   AMP + triphosphate(5-) ⇌ ADP + Diphosphate  (cytosol)
   Genes: EH55_RS02455
   MetaNetX MNXR480

36. UMP Kinase (UMPK), EC 2.7.4.14, 2.7.4.22, 2.7.4.4
   ATP + UMP ⇌ ADP + UDP  (cytosol)
   KEGG R00158; MetaNetX MNXR105118

Genes: ade, EH55_RS02455, EH55_RS03150, EH55_RS09655, EH55_RS10095, EH55_RS11120, EH55_RS04975, EH55_RS10185, cmk, gmk, tmk, EH55_RS09645, EH55_RS09640, guaA, EH55_RS08630, EH55_RS00700, EH55_RS00680, EH55_RS06760, EH55_RS07870, EH55_RS08505, EH55_RS02675, EH55_RS08750, EH55_RS03460, EH55_RS02140, EH55_RS00705, EH55_RS03465, EH55_RS02145, EH55_RS08620, EH55_RS06755, EH55_RS02690, EH55_RS00685, EH55_RS02135, EH55_RS03470, EH55_RS07875, EH55_RS00710, guaB, EH55_RS12085, nrdD